# Fatty acid degradation - Pseudomonas cichorii
KEGG pathway pci00071
Organism: Pseudomonas cichorii (Prokaryotes > Bacteria > other Gammaproteobacteria > Pseudomonas)
Genes are placed on KEGG's reference pathway by orthology. The organism may not use every step.
Only part of this genome's gene assignments is listed here.
Class: Metabolism > Lipid metabolism

beta-Oxidation (module M00087, complete in this genome):
1. Palmitoyl-CoA => trans-Hexadec-2-enoyl-CoA. Palmitoyl-CoA + FAD <=> trans-Hexadec-2-enoyl-CoA + FADH2 (R01279, EC 1.3.8.7). Catalysed by acyl-CoA dehydrogenase: PCH70_24710.
2. trans-Hexadec-2-enoyl-CoA <=> (S)-3-Hydroxyhexadecanoyl-CoA. Reaction R04738.
3. (S)-3-Hydroxyhexadecanoyl-CoA <=> 3-Oxopalmitoyl-CoA. Reaction R04737.
4. 3-Oxopalmitoyl-CoA <=> Tetradecanoyl-CoA + Acetyl-CoA. Tetradecanoyl-CoA + Acetyl-CoA <=> CoA + 3-Oxopalmitoyl-CoA (R03991, EC 2.3.1.16). Catalysed by acetyl-CoA acyltransferase: PCH70_31870.
5. Tetradecanoyl-CoA => trans-Tetradec-2-enoyl-CoA. Tetradecanoyl-CoA + FAD <=> trans-Tetradec-2-enoyl-CoA + FADH2 (R03990, EC 1.3.8.7). Catalysed by acyl-CoA dehydrogenase: PCH70_24710.
6. trans-Tetradec-2-enoyl-CoA <=> (S)-3-Hydroxytetradecanoyl-CoA. Reaction R04740.
7. (S)-3-Hydroxytetradecanoyl-CoA <=> 3-Oxotetradecanoyl-CoA. Reaction R04739.
8. 3-Oxotetradecanoyl-CoA <=> Lauroyl-CoA + Acetyl-CoA. Lauroyl-CoA + Acetyl-CoA <=> CoA + 3-Oxotetradecanoyl-CoA (R03858, EC 2.3.1.16). Catalysed by acetyl-CoA acyltransferase: PCH70_31870.
9. Lauroyl-CoA => 2-trans-Dodecenoyl-CoA. Lauroyl-CoA + FAD <=> 2-trans-Dodecenoyl-CoA + FADH2 (R03857, EC 1.3.8.7). Catalysed by acyl-CoA dehydrogenase: PCH70_24710.
10. 2-trans-Dodecenoyl-CoA <=> (S)-3-Hydroxydodecanoyl-CoA. Reaction R04170.
11. (S)-3-Hydroxydodecanoyl-CoA <=> 3-Oxododecanoyl-CoA. Reaction R04741.
12. 3-Oxododecanoyl-CoA <=> Decanoyl-CoA + Acetyl-CoA. Decanoyl-CoA + Acetyl-CoA <=> CoA + 3-Oxododecanoyl-CoA (R04742, EC 2.3.1.16). Catalysed by acetyl-CoA acyltransferase: PCH70_31870.
13. Decanoyl-CoA => trans-Dec-2-enoyl-CoA. Decanoyl-CoA + FAD <=> trans-Dec-2-enoyl-CoA + FADH2 (R04754, EC 1.3.8.7). Catalysed by acyl-CoA dehydrogenase: PCH70_24710.
14. trans-Dec-2-enoyl-CoA <=> (S)-Hydroxydecanoyl-CoA. Reaction R04744.
15. (S)-Hydroxydecanoyl-CoA <=> 3-Oxodecanoyl-CoA. Reaction R04743.
16. 3-Oxodecanoyl-CoA <=> Octanoyl-CoA + Acetyl-CoA. Octanoyl-CoA + Acetyl-CoA <=> CoA + 3-Oxodecanoyl-CoA (R03778, EC 2.3.1.16). Catalysed by acetyl-CoA acyltransferase: PCH70_31870.
17. Octanoyl-CoA => trans-Oct-2-enoyl-CoA. Octanoyl-CoA + FAD <=> trans-Oct-2-enoyl-CoA + FADH2 (R03777, EC 1.3.8.7). Catalysed by acyl-CoA dehydrogenase: PCH70_24710.
18. trans-Oct-2-enoyl-CoA <=> (S)-3-Hydroxyoctanoyl-CoA. Reaction R04746.
19. (S)-3-Hydroxyoctanoyl-CoA <=> 3-Oxooctanoyl-CoA. Reaction R04745.
20. 3-Oxooctanoyl-CoA <=> Hexanoyl-CoA + Acetyl-CoA. Hexanoyl-CoA + Acetyl-CoA <=> CoA + 3-Oxooctanoyl-CoA (R04747, EC 2.3.1.16). Catalysed by acetyl-CoA acyltransferase: PCH70_31870.
21. Hexanoyl-CoA => trans-Hex-2-enoyl-CoA. Hexanoyl-CoA + FAD <=> trans-Hex-2-enoyl-CoA + FADH2 (R04751, EC 1.3.8.7). Catalysed by acyl-CoA dehydrogenase: PCH70_24710.
22. trans-Hex-2-enoyl-CoA <=> (S)-Hydroxyhexanoyl-CoA. Reaction R04749.
23. (S)-Hydroxyhexanoyl-CoA <=> 3-Oxohexanoyl-CoA. Reaction R04748.
24. 3-Oxohexanoyl-CoA <=> Butanoyl-CoA + Acetyl-CoA. Acetyl-CoA + Butanoyl-CoA <=> CoA + 3-Oxohexanoyl-CoA (R01177, EC 2.3.1.16, 2.3.1.9). Catalysed by acetyl-CoA C-acetyltransferase: PCH70_07960, PCH70_24570, PCH70_46350; acetyl-CoA acyltransferase: PCH70_31870.
25. Butanoyl-CoA => Crotonoyl-CoA. Butanoyl-CoA + FAD <=> FADH2 + Crotonoyl-CoA (R01175, EC 1.3.8.7). Catalysed by acyl-CoA dehydrogenase: PCH70_24710.
26. Crotonoyl-CoA <=> (S)-3-Hydroxybutanoyl-CoA. Reaction R03026.
27. (S)-3-Hydroxybutanoyl-CoA <=> Acetoacetyl-CoA. Reaction R01975.
28. Acetoacetyl-CoA <=> Acetyl-CoA. 2 Acetyl-CoA <=> CoA + Acetoacetyl-CoA (R00238, EC 2.3.1.16, 2.3.1.9). Catalysed by acetyl-CoA C-acetyltransferase: PCH70_07960, PCH70_24570, PCH70_46350; acetyl-CoA acyltransferase: PCH70_31870.

Further reactions:
* Hexadecanoic acid <=> Palmitoyl-CoA. ATP + Hexadecanoic acid + CoA <=> AMP + Palmitoyl-CoA + Diphosphate (R01280, EC 6.2.1.3). Catalysed by long-chain-fatty-acid---CoA ligase: PCH70_39090.
* Primary alcohol <=> Aldehyde. Primary alcohol + NAD+ <=> Aldehyde + NADH + H+ (R00623, EC 1.1.1.1). Catalysed by alcohol dehydrogenase: PCH70_44300; S-(hydroxymethyl)glutathione dehydrogenase / alcohol dehydrogenase: PCH70_12720; alcohol dehydrogenase: PCH70_40980.
* Aldehyde <=> Fatty acid. Aldehyde + NAD+ + H2O <=> Fatty acid + NADH + H+ (R00631, EC 1.2.1.3). Catalysed by aldehyde dehydrogenase (NAD+): PCH70_14200, PCH70_49560.
* Oxidized rubredoxin => Reduced rubredoxin. 2 Reduced rubredoxin + NAD+ + H+ <=> 2 Oxidized rubredoxin + NADH (R02000, EC 1.18.1.1). Catalysed by rubredoxin---NAD+ reductase: PCH70_50780.

Modules complete in this genome:
* beta-Oxidation, acyl-CoA synthesis (M00086)
* beta-Oxidation (M00087)
